Vesicle trafficking > endocytic trafficking > ubiquitylated cargo adaptation > cargo deubiquitination > deubiquitinase (AMSH)
Carica papaya, MapMan bin assignment (PLAZA 5.0)

Identifier: 22.4.3.2.1
Parent bin: Vesicle trafficking > endocytic trafficking > ubiquitylated cargo adaptation > cargo deubiquitination

Genes assigned to this bin (4):
- Cpa.g.sc69.46
- Cpa.g.sc3.492
- Cpa.g.sc3.491
- Cpa.g.sc9.94
